Organism: Aspergillus phoenicis ATCC 13157. Proteins placed by automatic annotation (unreviewed entries).

Sub-pathway: UMP from uridine
Step 1 of 1: uridine/cytidine kinase (EC 2.7.1.48). Genes: M752DRAFT_253477 (A0A370PGE8)
  uridine + ATP = UMP + ADP + H(+) [RHEA:16825]
  cytidine + ATP = CMP + ADP + H(+) [RHEA:24674]

Pathway: UMP biosynthesis via salvage pathway (pyrimidine metabolism) in Aspergillus phoenicis ATCC 13157.
